Pathway: Pertussis - Burkholderia mayonis
KEGG pathway buu05133
Organism: Burkholderia mayonis (Prokaryotes > Bacteria > Betaproteobacteria > Burkholderia)
Derived from the reference map by orthology, which does not show that the pathway is active here.
Class: Human Diseases > Infectious disease: bacterial

Interactions and regulation (reference wiring, genes placed by orthology)
Key: -> activation, -| inhibition, => induced expression, =| repressed expression, --- binding, -+- dissociation, ..> indirect effect, -/- lost interaction, ... state change.
Magnesium sulfate is linked to WS70_17740 [evgS] (relation type not given)
Nicotinate is linked to WS70_17740 [evgS] (relation type not given)
WS70_08055 [fimA] group (WS70_08055 [fimA], WS70_17650 [fimA], WS70_17665 [fimA], WS70_17780 [fimA], WS70_17795 [fimA]) is linked to Heparin (relation type not given)
WS70_10645 [fhaB] is linked to Glycolipid (relation type not given)

Genes
WS70_08055: fimbrial protein [K07345]
WS70_17650: fimbrial protein [K07345]
WS70_17665: pilus assembly protein [K07345]
WS70_17780: fimbrial protein [K07345]
WS70_17795: hypothetical protein [K07345]
WS70_10385: fimbrial assembly protein [K07347]
WS70_17660: fimbrial protein [K07347]
WS70_17790: fimbrial assembly protein [K07347]
WS70_17740: hypothetical protein [K07679; EC 2.7.13.3]
WS70_02220: channel protein TolC [K12340]
WS70_17755: anibiotic ABC transporter [K12340]
WS70_24085: hypothetical protein [K12340]
WS70_10645: cell surface protein [K15125]
